Lysine metabolism in Paludibacter propionicigenes WB4
Subsystem of AGORA2 Paludibacter propionicigenes WB4, a genome-scale metabolic model of Paludibacter propionicigenes WB4, version 2.01. It holds 6 reactions and 6 genes.
Reactions are grouped by the subsystem they have in other AGORA2 strains.

reaction | equation | compartment | EC | gene rule | PMID
N-acetyl-L,L-diaminopimelate deacetylase | H2O + N6-Acetyl-LL-2,6-diaminoheptanedioate <=> LL-2,6-Diaminoheptanedioate + Acetate | cytoplasm | 3.5.1.47 | PALPR_RS01405 | -
L,L-diaminopimelate aminotransferase | LL-2,6-Diaminoheptanedioate + 2-Oxoglutarate <=> L-glutamate + H2O + H+ + 2,3,4,5-Tetrahydrodipicolinate | cytoplasm | 2.6.1.83 | PALPR_RS05455 or PALPR_RS03955 | -
diaminopimelate epimerase | LL-2,6-Diaminoheptanedioate <=> meso-2,6-Diaminoheptanedioate | cytoplasm | 5.1.1.7 | PALPR_RS05450 | -
diaminopimelate decarboxylase | meso-2,6-Diaminoheptanedioate + H+ => CO2 + L-lysine | cytoplasm | 4.1.1.20 | PALPR_RS14805 | -
homocitrate synthase | Acetyl-CoA + 2-Oxoglutarate + H2O => CoA + H+ + Homocitrate | cytoplasm | 2.3.3.14 | PALPR_RS07180 | -
L-2-Amino-6-oxopimelate conversion to 2,3,4,5-Tetrahydrodipicolinate (spontaneous) | L-2-Amino-6-oxopimelate => H2O + H+ + 2,3,4,5-Tetrahydrodipicolinate | cytoplasm | - | - | -